ABC transporters - Lacunisphaera limnophila
KEGG pathway obg02010
Organism: Lacunisphaera limnophila (Prokaryotes > Bacteria > Verrucomicrobiota > Lacunisphaera)
Genes are placed on KEGG's reference pathway by orthology. The organism may not use every step.
Class: Environmental Information Processing > Membrane transport

[Interactions and regulation (reference wiring, genes placed by orthology)]
* Key: -> activation, -| inhibition, => induced expression, =| repressed expression, --- binding, -+- dissociation, ..> indirect effect, -/- lost interaction, ... state change.
* Orthophosphate is linked to the complex of pstB + pstA + pstC + pstS1 (relation type not given)
* Nitrate/Nitrite/Cyanate is linked to the complex of cmpD_3 + cmpD_2 + cmpB_2 + nrtA (relation type not given)
* Lipopolysaccharide is linked to the complex of tagH_1/tagH_2 + tagG_2/tagG_1 (relation type not given)
* Alkanesulfonate is linked to the complex of cmpD_1 + ssuC_1 + ssuA_1 (relation type not given)
* Sodium cation is linked to the complex of ybhF_1 + Verru16b_00936 [natB] (relation type not given)
* Spermidine/Putrescine is linked to the complex of potA_1 + potB + potD/ydcV + potD (relation type not given)
* Fe3+ is linked to the complex of potH + Verru16b_03382 [afuA] (relation type not given)
* Lipoprotein is linked to the complex of lolD_2/lolD_4/lolD_1 + lolC/lolE_1 (relation type not given)
* Lipopolysaccharide is linked to the complex of lptB + Verru16b_00577 [lptG] + Verru16b_02364 [lptF] (relation type not given)
* Urea is linked to the complex of livF + lsrA + Verru16b_02330 [urtC] + livH + amiC_2 (relation type not given)
* Oligopeptide is linked to the complex of gsiA + oppC + oppB + oppA_1 group (oppA_1, oppA_2, mppA, dppE) (relation type not given)
* Phospholipid is linked to the complex of mlaF/cysA + mlaE_1/mlaE_2 + mlaD/pqiB_1 (relation type not given)
* Fe2+/Manganese is linked to the complex of Verru16b_02948 [sitB] + mntB_2 + mntB_3 + Verru16b_02949 [sitA] (relation type not given)
* L-Arabinose is linked to the complex of araG + rbsC_4 + araF (relation type not given)
* AI-2/D-Ribose/D-Xylose is linked to the complex of rbsA_3/rbsA_1 + rbsC_3/rbsC_1 + yphF/rbsB_2/rbsB_1 (relation type not given)
* D-Galactofuranose is linked to the complex of ytfQ + rbsA_4 + ytfT/yjfF (relation type not given)
* D-Rhamnose is linked to the complex of rbsA_2 + lsrD + rbsC_2 + lsrB (relation type not given)

[Genes]
* nrtA (Verru16b_03263): Nitrate transport protein NrtA precursor [K15576]
* cmpB_2 (Verru16b_03265): Bicarbonate transport system permease protein CmpB [K15577]
* cmpD_2 (Verru16b_03266): Bicarbonate transport ATP-binding protein CmpD [K15578; EC 7.3.2.4]
* cmpD_3 (Verru16b_03267): Bicarbonate transport ATP-binding protein CmpD [K15579]
* ssuA_1 (Verru16b_00097): Putative aliphatic sulfonates-binding protein precursor [K15553]
* ssuC_1 (Verru16b_00095): Putative aliphatic sulfonates transport permease protein SsuC [K15554]
* cmpD_1 (Verru16b_00096): Bicarbonate transport ATP-binding protein CmpD [K15555; EC 7.6.2.14]
* Verru16b_03382: hypothetical protein [K02012]
* potH (Verru16b_02952): Putrescine transport system permease protein PotH [K02011]
* potD (Verru16b_03319): Spermidine/putrescine-binding periplasmic protein precursor [K11069, K11070]
* ydcV (Verru16b_03320): Inner membrane ABC transporter permease protein YdcV [K11070]
* potB (Verru16b_03318): Spermidine/putrescine transport system permease protein PotB [K11071]
* potA_1 (Verru16b_03317): Spermidine/putrescine import ATP-binding protein PotA [K11072; EC 7.6.2.11]
* mlaD (Verru16b_00838): putative phospholipid ABC transporter-binding protein MlaD [K02067]
* pqiB_1 (Verru16b_00665): Paraquat-inducible protein B [K02067]
* mlaE_1 (Verru16b_00667): putative phospholipid ABC transporter permease protein MlaE [K02066]
* mlaE_2 (Verru16b_00836): putative phospholipid ABC transporter permease protein MlaE [K02066]
* mlaF (Verru16b_00666): putative phospholipid import ATP-binding protein MlaF [K02065]
* cysA (Verru16b_00837): Sulfate/thiosulfate import ATP-binding protein CysA [K02065]
* yphF (Verru16b_03058): ABC transporter periplasmic-binding protein YphF precursor [K10439]
* rbsB_2 (Verru16b_01346): D-ribose-binding periplasmic protein precursor [K10439]
* rbsB_1 (Verru16b_00594): D-ribose-binding periplasmic protein precursor [K10439]
* rbsC_3 (Verru16b_01348): Ribose transport system permease protein RbsC [K10440]
* rbsC_1 (Verru16b_00593): Ribose transport system permease protein RbsC [K10440]
* rbsA_3 (Verru16b_01347): Ribose import ATP-binding protein RbsA [K10441; EC 7.5.2.7]
* rbsA_1 (Verru16b_00595): Ribose import ATP-binding protein RbsA [K10441; EC 7.5.2.7]
* araF (Verru16b_03539): L-arabinose-binding periplasmic protein precursor [K10537]
* rbsC_4 (Verru16b_01639): Ribose transport system permease protein RbsC [K10538]
* araG (Verru16b_01640): Arabinose import ATP-binding protein AraG [K10539; EC 7.5.2.12]
* ytfQ (Verru16b_03466): ABC transporter periplasmic-binding protein YtfQ precursor [K23508]
* ytfT (Verru16b_03468): Inner membrane ABC transporter permease protein YtfT [K23509]
* yjfF (Verru16b_03469): Inner membrane ABC transporter permease protein YjfF [K23509]
* rbsA_4 (Verru16b_03467): Ribose import ATP-binding protein RbsA [K10820; EC 7.5.2.9]
* lsrB (Verru16b_01276): Autoinducer 2-binding protein LsrB precursor [K10559]
* rbsC_2 (Verru16b_01274): Ribose transport system permease protein RbsC [K10560]
* lsrD (Verru16b_01275): Autoinducer 2 import system permease protein LsrD [K10561]
* rbsA_2 (Verru16b_01273): Ribose import ATP-binding protein RbsA [K10562; EC 7.5.2.-]
* pstS1 (Verru16b_02304): Phosphate-binding protein PstS 1 precursor [K02040]
* pstC (Verru16b_02305): Phosphate transport system permease protein PstC [K02037]
* pstA (Verru16b_02306): Phosphate transport system permease protein PstA [K02038]
* pstB (Verru16b_02307): Phosphate import ATP-binding protein PstB [K02036; EC 7.3.2.1]
* amiC_2 (Verru16b_02328): Aliphatic amidase expression-regulating protein [K11959]
* livH (Verru16b_02329): High-affinity branched-chain amino acid transport system permease protein LivH [K11960]
* Verru16b_02330: leucine/isoleucine/valine transporter permease subunit [K11961]
* lsrA (Verru16b_02331): Autoinducer 2 import ATP-binding protein LsrA [K11962]
* livF (Verru16b_02332): High-affinity branched-chain amino acid transport ATP-binding protein LivF [K11963]
* oppA_1 (Verru16b_01879): Periplasmic oligopeptide-binding protein precursor [K15580]
* oppA_2 (Verru16b_01959): Periplasmic oligopeptide-binding protein precursor [K15580]
* mppA (Verru16b_01961): Periplasmic murein peptide-binding protein precursor [K15580]
* dppE (Verru16b_00843): Dipeptide-binding protein DppE precursor [K15580]
* oppB (Verru16b_01958): Oligopeptide transport system permease protein OppB [K15581]
* oppC (Verru16b_01957): Oligopeptide transport system permease protein OppC [K15582]
* gsiA (Verru16b_02469): Glutathione import ATP-binding protein GsiA [K10823, K15583]
* Verru16b_02949: putative periplasmic iron-binding protein precursor [K11604]
* mntB_3 (Verru16b_02947): Manganese transport system membrane protein MntB [K11605]
* mntB_2 (Verru16b_02946): Manganese transport system membrane protein MntB [K11606]
* Verru16b_02948: putative ABC transporter ATP-binding protein [K11607]
* tagG_2 (Verru16b_02841): Teichoic acid translocation permease protein TagG [K09690]
* tagG_1 (Verru16b_02075): Teichoic acid translocation permease protein TagG [K09690]
* tagH_1 (Verru16b_02046): Teichoic acids export ATP-binding protein TagH [K09691; EC 7.5.2.14]
* tagH_2 (Verru16b_02840): Teichoic acids export ATP-binding protein TagH [K09691; EC 7.5.2.14]
* Verru16b_00936: ABC-2 family transporter protein [K09696]
* ybhF_1 (Verru16b_00937): putative ABC transporter ATP-binding protein YbhF [K09697; EC 7.2.2.4]
* lolC (Verru16b_00067): Lipoprotein-releasing system transmembrane protein LolC [K09808]
* lolE_1 (Verru16b_02078): Lipoprotein-releasing system transmembrane protein LolE [K09808]
* lolD_2 (Verru16b_02079): Lipoprotein-releasing system ATP-binding protein LolD [K09810; EC 7.6.2.-]
* lolD_4 (Verru16b_03500): Lipoprotein-releasing system ATP-binding protein LolD [K09810; EC 7.6.2.-]
* lolD_1 (Verru16b_00066): Lipoprotein-releasing system ATP-binding protein LolD [K09810; EC 7.6.2.-]
* Verru16b_02364: putative permease YjgP/YjgQ family protein [K07091]
* Verru16b_00577: putative permease YjgP/YjgQ family protein [K11720]
* lptB (Verru16b_02344): Lipopolysaccharide export system ATP-binding protein LptB [K06861; EC 7.5.2.5]
* msbA (Verru16b_01956): Lipid A export ATP-binding/permease protein MsbA [K11085; EC 7.5.2.6]
* Verru16b_01391: Putative multidrug export ATP-binding/permease protein [K11085; EC 7.5.2.6]
* lagD (Verru16b_03156): Lactococcin-G-processing and transport ATP-binding protein LagD [K20344]
